A KEGG organism pathway
Organism: Pecten maximus (king scallop) (Eukaryotes > Animals > other Protostomes > Mollusks)
The steps and any description are KEGG's general ones. This genome's genes are matched to them by orthology.

Genes:
117322920: C-type lectin domain family 4 member E-like [K06563]
117325465: uncharacterized protein LOC117325465 [K06563]
117331613: perlucin-like protein [K06563]
117342932: CD209 antigen-like protein E [K06563]
117343559: uncharacterized protein LOC117343559 [K06563]
117317589: prohibitin-like [K17080]

This pathway is Virion - Flavivirus and Alphavirus - Pecten maximus (king scallop).
KEGG pathway pmax03264
Class: Genetic Information Processing > Information processing in viruses
